One subsystem of EMBL GEMs Chthonomonas calidirosea T49, a genome-scale metabolic model of Chthonomonas calidirosea T49: 4 reactions and 2 genes.
The model file names no subsystems; reactions are grouped by the subsystem or pathway that their identifiers have in BiGG, VMH, KEGG or MetaCyc, so a group may be only a fragment of its pathway.

- H2O + 2-Methylprop-2-enoyl-CoA → (S)-3-Hydroxyisobutyryl-CoA in the cytosol. 3-hydroxyacyl-CoA dehydratase (3-hydroxyisobutyryl-CoA) (mitochondria) (EC 4.2.1.17), no gene assigned.
- H2O + Trans-2-Methylbut-2-enoyl-CoA ⇌ (S)-3-Hydroxy-2-methylbutyryl-CoA in the cytosol. 2 Methylprop 2 enoyl CoA  2 Methylbut 2 enoyl CoA (EC 4.2.1.17), no gene assigned.
- Nicotinamide adenine dinucleotide + (S)-3-Hydroxy-2-methylbutyryl-CoA ⇌ H+ + Nicotinamide adenine dinucleotide - reduced + 2-Methyl-3-acetoacetyl-CoA in the cytosol. 3 hydroxyacyl CoA dehydrogenase  2 Methylacetoacetyl CoA (EC 1.1.1.35), encoded by WP_016482670.1.
- Coenzyme A + 2-Methyl-3-acetoacetyl-CoA → Acetyl-CoA + Propanoyl-CoA in the cytosol. 2-Methylacetyl-CoA thiolase (EC 2.3.1.9), encoded by WP_016484069.1.

Genes: WP_016482670.1, WP_016484069.1

Subsystem: Valine, leucine and isoleucine degradation